Monobactam biosynthesis - Candidatus Pelagisphaera phototrophica
KEGG pathway ppht00261
Organism: Candidatus Pelagisphaera phototrophica (Prokaryotes > Bacteria > Verrucomicrobiota > Pelagisphaera)
Projected from a reference pathway through KEGG orthologs, so not all of it need apply to this organism.
Class: Metabolism > Biosynthesis of other secondary metabolites

Monobactams are beta-lactam antibiotics containing a monocyclic beta-lactam nucleus, which is structurally different from penicillin and cephalosporin core structures with another fused ring. This diagram shows biosynthesis of nocardicin A, a naturally occurring monobactam, via the pentapeptide formed by condensation of L-4-hydroxyphenylglycine (L-pHPG), L-arginine and L-serine. Other naturally occurring monobactams are also shown but the biosynthetic pathway is not yet fully characterized. Sulfazecin and other 3-aminomonobactamic acid derivatives are derived from serine or threonine, and tabtoxinine-beta-lactam is a phytotoxin. Aztreonam, a synthetic monobactam originally isolated as SQ 26,180 from Chromobacterium violaceum, is the first clinically used monobactam.

## Reactions
  L-Aspartate => 4-Phospho-L-aspartate. ATP + L-Aspartate <=> ADP + 4-Phospho-L-aspartate (R00480, EC 2.7.2.4). Catalysed by aspartate kinase: GA004_17255.
  Sulfate => Adenylyl sulfate. ATP + Sulfate <=> Diphosphate + Adenylyl sulfate (R00529, EC 2.7.7.4). Catalysed by sulfate adenylyltransferase subunit 1: GA004_12115; sulfate adenylyltransferase subunit 2: cysD (GA004_12120).
  Pyruvate + L-Aspartate 4-semialdehyde => (2S,4S)-4-Hydroxy-2,3,4,5-tetrahydrodipicolinate. L-Aspartate 4-semialdehyde + Pyruvate <=> (2S,4S)-4-Hydroxy-2,3,4,5-tetrahydrodipicolinate + H2O (R10147, EC 4.3.3.7). Catalysed by 4-hydroxy-tetrahydrodipicolinate synthase: dapA (GA004_08140), GA004_14080.
  (2S,4S)-4-Hydroxy-2,3,4,5-tetrahydrodipicolinate => 2,3,4,5-Tetrahydrodipicolinate. 2,3,4,5-Tetrahydrodipicolinate + NAD+ + H2O <=> (2S,4S)-4-Hydroxy-2,3,4,5-tetrahydrodipicolinate + NADH + H+ (R04198, EC 1.17.1.8). Catalysed by 4-hydroxy-tetrahydrodipicolinate reductase: dapB (GA004_08135).
  (2S,4S)-4-Hydroxy-2,3,4,5-tetrahydrodipicolinate => 2,3,4,5-Tetrahydrodipicolinate. 2,3,4,5-Tetrahydrodipicolinate + NADP+ + H2O <=> (2S,4S)-4-Hydroxy-2,3,4,5-tetrahydrodipicolinate + NADPH + H+ (R04199, EC 1.17.1.8). Catalysed by 4-hydroxy-tetrahydrodipicolinate reductase: dapB.

## Other genes on the map
  GA004_16955: aspartate-semialdehyde dehydrogenase [K00133; EC 1.2.1.11]
